16S rRNA modification in Desulfobacca acetoxidans DSM 11109

Genome GCF_000195295.1 (Thermodesulfobacteriota); 12 of 16 orthologous groups present.

- RsmA, 16S rRNA A1518 and A1519 N6-dimethyltransferase RsmA/KsgA/DIM1 (COG0030; EC 2.1.1.182): DESAC_RS11770 (WP_013707295.1, 287 aa)
- RsmB, 16S rRNA C967 or C1407 C5-methylase, RsmB/RsmF family (COG0144; EC 2.1.1.176): DESAC_RS05770 (WP_013706137.1, 456 aa)
- RsmC, 16S rRNA G1207 or 23S rRNA G1835 methylase RsmC/RlmG (COG2813; EC 2.1.1.172;EC 2.1.1.174): DESAC_RS07060 (WP_013706385.1, 339 aa)
- RsmD, 16S rRNA G966 N2-methylase RsmD (COG0742; EC 2.1.1.171): DESAC_RS14620 (WP_013707833.1, 196 aa)
- RsmE, 16S rRNA U1498 N3-methylase RsmE (COG1385; EC 2.1.1.193): DESAC_RS07075 (WP_013706388.1, 261 aa)
- RsmG, 16S rRNA G527 N7-methylase RsmG (COG0357; EC 2.1.1.170): DESAC_RS04215 (WP_013705838.1, 226 aa)
- RmsH, 16S rRNA C1402 N4-methylase RsmH (COG0275; EC 2.1.1.199): DESAC_RS03000 (WP_308726345.1, 318 aa)
- RsmI, 16S rRNA C1402 (ribose-2'-O) methylase RsmI (COG0313; EC 2.1.1.198): DESAC_RS03715 (WP_013705742.1, 290 aa)
- RimM, 16S rRNA maturation factor RimM (COG0806): DESAC_RS03690 (WP_013705737.1, 176 aa)
- RsuA, 16S rRNA U516 or 23S rRNA U2605 pseudouridylate synthase RsuA (COG1187; EC 5.4.99.19): DESAC_RS04775 (WP_013705944.1, 242 aa)
- YbeY, 16S rRNA maturation RNase YbeY (COG0319): DESAC_RS11430 (WP_013707230.1, 128 aa)
- RlmE, 16S rRNA U1369 methylase RlmE/FtsJ (COG0293): DESAC_RS10010 (WP_013706949.1, 204 aa)
Not found in this genome: IMP4 (COG2136), Nop10 (COG2260), Tsr3 (COG2042), GAR1 (COG3277)
